Pathway: Lysine biosynthesis - Brucella melitensis bv. 1 16M
KEGG pathway bme00300
Organism: Brucella melitensis bv. 1 16M (Prokaryotes > Bacteria > Alphaproteobacteria > Brucella)
Genes are placed on KEGG's reference pathway by orthology. The organism may not use every step.
Class: Metabolism > Amino acid metabolism

## Lysine biosynthesis, succinyl-DAP pathway, aspartate => lysine (module M00016, complete in this genome)
1) L-Aspartate => 4-Phospho-L-aspartate. ATP + L-Aspartate <=> ADP + 4-Phospho-L-aspartate (R00480, EC 2.7.2.4). Catalysed by aspartate kinase: BMEI0189.
2) 4-Phospho-L-aspartate => L-Aspartate 4-semialdehyde. L-Aspartate 4-semialdehyde + Orthophosphate + NADP+ <=> 4-Phospho-L-aspartate + NADPH + H+ (R02291, EC 1.2.1.11). Catalysed by aspartate-semialdehyde dehydrogenase: BMEII0407.
3) L-Aspartate 4-semialdehyde => (2S,4S)-4-Hydroxy-2,3,4,5-tetrahydrodipicolinate. L-Aspartate 4-semialdehyde + Pyruvate <=> (2S,4S)-4-Hydroxy-2,3,4,5-tetrahydrodipicolinate + H2O (R10147, EC 4.3.3.7). Catalysed by 4-hydroxy-tetrahydrodipicolinate synthase: BMEI1301, BMEII0862.
4) (2S,4S)-4-Hydroxy-2,3,4,5-tetrahydrodipicolinate => 2,3,4,5-Tetrahydrodipicolinate. 2,3,4,5-Tetrahydrodipicolinate + NAD+ + H2O <=> (2S,4S)-4-Hydroxy-2,3,4,5-tetrahydrodipicolinate + NADH + H+ (R04198, EC 1.17.1.8). Catalysed by 4-hydroxy-tetrahydrodipicolinate reductase: BMEII0249. Alternatively: 2,3,4,5-Tetrahydrodipicolinate + NADP+ + H2O <=> (2S,4S)-4-Hydroxy-2,3,4,5-tetrahydrodipicolinate + NADPH + H+ (R04199, EC 1.17.1.8). Catalysed by 4-hydroxy-tetrahydrodipicolinate reductase: BMEII0249.
5) 2,3,4,5-Tetrahydrodipicolinate => N-Succinyl-2-L-amino-6-oxoheptanedioate. Succinyl-CoA + 2,3,4,5-Tetrahydrodipicolinate + H2O <=> CoA + N-Succinyl-2-L-amino-6-oxoheptanedioate (R04365, EC 2.3.1.117). Catalysed by 2,3,4,5-tetrahydropyridine-2,6-dicarboxylate N-succinyltransferase: BMEII0270.
6) N-Succinyl-2-L-amino-6-oxoheptanedioate <=> N-Succinyl-LL-2,6-diaminoheptanedioate. N-Succinyl-LL-2,6-diaminoheptanedioate + 2-Oxoglutarate <=> N-Succinyl-2-L-amino-6-oxoheptanedioate + L-Glutamate (R04475, EC 2.6.1.17). Catalysed by acetylornithine/N-succinyldiaminopimelate aminotransferase: BMEI1621.
7) N-Succinyl-LL-2,6-diaminoheptanedioate => LL-2,6-Diaminoheptanedioate. N-Succinyl-LL-2,6-diaminoheptanedioate + H2O <=> Succinate + LL-2,6-Diaminoheptanedioate (R02734, EC 3.5.1.18). Catalysed by succinyl-diaminopimelate desuccinylase: BMEII0268.
8) LL-2,6-Diaminoheptanedioate <=> meso-2,6-Diaminoheptanedioate (R02735, EC 5.1.1.7). Catalysed by diaminopimelate epimerase: BMEI0133.
9) meso-2,6-Diaminoheptanedioate => L-Lysine. meso-2,6-Diaminoheptanedioate <=> L-Lysine + CO2 (R00451, EC 4.1.1.20). Catalysed by diaminopimelate decarboxylase: BMEI0084.

## Further reactions
meso-2,6-Diaminoheptanedioate => UDP-N-acetylmuramoyl-L-alanyl-gamma-D-glutamyl-meso-2,6-diaminopimelate. ATP + UDP-N-acetylmuramoyl-L-alanyl-D-glutamate + meso-2,6-Diaminoheptanedioate <=> ADP + Orthophosphate + UDP-N-acetylmuramoyl-L-alanyl-gamma-D-glutamyl-meso-2,6-diaminopimelate (R02788, EC 6.3.2.13). Catalysed by UDP-N-acetylmuramoyl-L-alanyl-D-glutamate--2,6-diaminopimelate ligase: BMEI0574.
UDP-N-acetylmuramoyl-L-alanyl-gamma-D-glutamyl-meso-2,6-diaminopimelate => UDP-N-acetylmuramoyl-L-alanyl-D-glutamyl-6-carboxy-L-lysyl-D-alanyl-D-alanine. ATP + UDP-N-acetylmuramoyl-L-alanyl-gamma-D-glutamyl-meso-2,6-diaminopimelate + D-Alanyl-D-alanine <=> ADP + Orthophosphate + UDP-N-acetylmuramoyl-L-alanyl-D-glutamyl-6-carboxy-L-lysyl-D-alanyl-D-alanine (R04617, EC 6.3.2.10). Catalysed by UDP-N-acetylmuramoyl-tripeptide--D-alanyl-D-alanine ligase: BMEI0575.
L-Homoserine <=> L-Aspartate 4-semialdehyde. L-Homoserine + NAD+ <=> L-Aspartate 4-semialdehyde + NADH + H+ (R01773, EC 1.1.1.3). Catalysed by homoserine dehydrogenase: BMEI0725.
L-Homoserine <=> L-Aspartate 4-semialdehyde. L-Homoserine + NADP+ <=> L-Aspartate 4-semialdehyde + NADPH + H+ (R01775, EC 1.1.1.3). Catalysed by homoserine dehydrogenase: BMEI0725.

## Modules complete in this genome
Lysine biosynthesis, succinyl-DAP pathway, aspartate => lysine (M00016)
